External stimuli response > symbiont > common symbiotic signalling pathway (CSSP) > transcription factor *(ERN1)
Solanum tuberosum, MapMan bin assignment (Mercator4 v7, UniTato)

Identifier: 26.10.1.7
Parent bin: External stimuli response > symbiont > common symbiotic signalling pathway (CSSP)

Genes assigned to this bin (7):
Soltu.DM.01G032490 Soltu.DM.03G034330 Soltu.DM.10G029500 Soltu.DM.10G026740 Soltu.DM.01G001090 Soltu.DM.02G009420 Soltu.DM.03G028470
